Organism: Actinacidiphila paucisporea. Proteins placed by automatic annotation (unreviewed entries).

Sub-pathway: L-seryl-tRNA(Sec) from L-serine and tRNA(Sec)
Step 1 of 1: serine--tRNA ligase (EC 6.1.1.11). Genes: serS (SAMN05216499_105271, A0A1M7CKN5)
  tRNA(Sec) + L-serine + ATP = L-seryl-tRNA(Sec) + AMP + diphosphate + H(+) [RHEA:42580]
  tRNA(Ser) + L-serine + ATP = L-seryl-tRNA(Ser) + AMP + diphosphate + H(+) [RHEA:12292]

Pathway: selenocysteinyl-tRNA(Sec) biosynthesis (aminoacyl-trna biosynthesis) in Actinacidiphila paucisporea.
